Glycolysis in Mixta tenebrionis

Class: Carbohydrate degradation. Proteins placed by automatic annotation (unreviewed entries).

Sub-pathway: D-glyceraldehyde 3-phosphate and glycerone phosphate from D-glucose
Step 2 of 4: glucose-6-phosphate isomerase (EC 5.3.1.9). Genes: pgi (FKM52_16500, A0A506V541)
  alpha-D-glucose 6-phosphate = beta-D-fructose 6-phosphate [RHEA:11816]
Step 3 of 4: 6-phosphofructokinase (EC 2.7.1.11). Genes: pfkA (FKM52_17955, A0A506V542)
  beta-D-fructose 6-phosphate + ATP = beta-D-fructose 1,6-bisphosphate + ADP + H(+) [RHEA:16109]
Step 4 of 4: fructose-bisphosphate aldolase (EC 4.1.2.13). Genes: fbaA (FKM52_13125, A0A506V7Q5)
  beta-D-fructose 1,6-bisphosphate = D-glyceraldehyde 3-phosphate + dihydroxyacetone phosphate [RHEA:14729]

Sub-pathway: D-glyceraldehyde 3-phosphate from glycerone phosphate
Step 1 of 1: triose-phosphate isomerase (EC 5.3.1.1). Genes: tpiA (FKM52_17940, A0A506V509), FKM52_01445 (A0A506VHH0)
  D-glyceraldehyde 3-phosphate = dihydroxyacetone phosphate [RHEA:18585]

Sub-pathway: pyruvate from D-glyceraldehyde 3-phosphate
Step 2 of 5: phosphoglycerate kinase (EC 2.7.2.3). Genes: pgk (FKM52_13130, A0A506V7R9)
  (2R)-3-phosphoglycerate + ATP = (2R)-3-phospho-glyceroyl phosphate + ADP [RHEA:14801]
Step 3 of 5: phosphoglycerate mutase (2,3-diphosphoglycerate-dependent) (EC 5.4.2.11); phosphoglycerate mutase (2,3-diphosphoglycerate-independent) (EC 5.4.2.12). Genes: gpmA (FKM52_20990, A0A506UXD7), gpmB (FKM52_04550, A0A506VCT7)
  (2R)-2-phosphoglycerate = (2R)-3-phosphoglycerate [RHEA:15901]
Step 4 of 5: phosphopyruvate hydratase (EC 4.2.1.11). Genes: eno (FKM52_12660, A0A506V823)
  (2R)-2-phosphoglycerate = phosphoenolpyruvate + H2O [RHEA:10164]
Step 5 of 5: pyruvate kinase (EC 2.7.1.40). Genes: pyk (FKM52_06110, A0A506VC63), pykF (FKM52_00555, A0A506VEJ9)
  pyruvate + ATP = phosphoenolpyruvate + ADP + H(+) [RHEA:18157]
